A KEGG organism pathway
Organism: Actinosynnema pretiosum (Prokaryotes > Bacteria > Actinomycetota > Actinosynnema)
Genes are placed on KEGG's reference pathway by orthology. The organism may not use every step.

## Reactions
* L-Ribulose 5-phosphate <=> D-Xylulose 5-phosphate (R05850, EC 5.1.3.4). Catalysed by L-ribulose-5-phosphate 4-epimerase: CNX65_09305.
* L-Galactose => L-Galactono-1,4-lactone. L-Galactose + NAD+ <=> L-Galactono-1,4-lactone + NADH + H+ (R07675, EC 1.1.1.122). Catalysed by D-threo-aldose 1-dehydrogenase: CNX65_02035.
* D-Glucarate <=> 5-Dehydro-4-deoxy-D-glucarate. D-Glucarate <=> 5-Dehydro-4-deoxy-D-glucarate + H2O (R02752, EC 4.2.1.40). Catalysed by glucarate dehydratase: CNX65_07380.
* 5-Dehydro-4-deoxy-D-glucarate <=> 2,5-Dioxopentanoate. 5-Dehydro-4-deoxy-D-glucarate <=> 2,5-Dioxopentanoate + H2O + CO2 (R02279, EC 4.2.1.41). Catalysed by 5-dehydro-4-deoxyglucarate dehydratase: CNX65_07375.
* D-Glucarate <=> 2-Dehydro-3-deoxy-D-glucarate. D-Glucarate <=> 2-Dehydro-3-deoxy-D-glucarate + H2O (R08056, EC 4.2.1.40). Catalysed by glucarate dehydratase: CNX65_07380.
* D-Galacturonate => D-Galactaro-1,5-lactone. D-Galacturonate + NAD+ <=> D-Galactaro-1,5-lactone + NADH + H+ (R10841, EC 1.1.1.203). Catalysed by uronate dehydrogenase: CNX65_07365.
* D-Galactarate <=> 5-Dehydro-4-deoxy-D-glucarate. D-Galactarate <=> 5-Dehydro-4-deoxy-D-glucarate + H2O (R05608, EC 4.2.1.42). Catalysed by L-talarate/galactarate dehydratase: CNX65_20240.

The pathway described above: Ascorbate and aldarate metabolism - Actinosynnema pretiosum
KEGG pathway apre00053
Class: Metabolism > Carbohydrate metabolism
